L-phenylalanine degradation in Camponotus floridanus

Class: Amino-acid degradation. Proteins placed by automatic annotation (unreviewed entries).

Sub-pathway: acetoacetate and fumarate from L-phenylalanine
Step 1 of 6: phenylalanine 4-monooxygenase (EC 1.14.16.1). Genes: EAG_05933 (E2AY33)
  (6R)-L-erythro-5,6,7,8-tetrahydrobiopterin + L-phenylalanine + O2 = (4aS,6R)-4a-hydroxy-L-erythro-5,6,7,8-tetrahydrobiopterin + L-tyrosine [RHEA:20273]
Step 2 of 6: tyrosine transaminase (EC 2.6.1.5); aromatic-amino-acid transaminase (EC 2.6.1.57). Genes: EAG_03781 (E2APL5)
  L-tyrosine + 2-oxoglutarate = 3-(4-hydroxyphenyl)pyruvate + L-glutamate [RHEA:15093]
Step 4 of 6: homogentisate 1,2-dioxygenase (EC 1.13.11.5). Genes: EAG_07017 (E2AA15)
  homogentisate + O2 = 4-maleylacetoacetate + H(+) [RHEA:15449]
Step 5 of 6: maleylacetoacetate isomerase (EC 5.2.1.2); glutathione transferase (EC 2.5.1.18). Genes: EAG_13464 (E2ABZ6)
  4-maleylacetoacetate = 4-fumarylacetoacetate [RHEA:14817]
  RX + glutathione = an S-substituted glutathione + a halide anion + H(+) [RHEA:16437]
Step 6 of 6: fumarylacetoacetase (EC 3.7.1.2). Genes: EAG_07410 (E2ASG6)
  4-fumarylacetoacetate + H2O = acetoacetate + fumarate + H(+) [RHEA:10244]
